Heme biosynthesis in Oricola thermophila MEBiC13590

Genome GCF_013358405.1 (Alphaproteobacteria); 11 of 14 orthologous groups present.

- GlnS, Glutamyl-tRNA synthetase (COG0008; EC 6.1.1.17): HTY61_RS03870 (WP_175275564.1, 459 aa), HTY61_RS06400 (WP_175276008.1, 473 aa), HTY61_RS18410 (WP_175278175.1, 296 aa)
  tRNA(Glu) + L-glutamate + ATP = L-glutamyl-tRNA(Glu) + AMP + diphosphate
- HemL, Glutamate-1-semialdehyde aminotransferase (COG0001; EC 5.4.3.8): HTY61_RS05450 (WP_175275840.1, 445 aa)
  (S)-4-amino-5-oxopentanoate = 5-aminolevulinate
- HemB, Delta-aminolevulinic acid dehydratase (porphobilinogen synthase) (COG0113; EC 4.2.1.24): HTY61_RS07710 (WP_175276241.1, 334 aa)
  2 5-aminolevulinate = porphobilinogen + 2 H2O + H(+)
- HemC, Porphobilinogen deaminase (COG0181; EC 2.5.1.61): HTY61_RS16235 (WP_175277778.1, 310 aa)
  4 porphobilinogen + H2O = hydroxymethylbilane + 4 NH4(+)
- HemD, Uroporphyrinogen-III synthase (COG1587; EC 4.2.1.75): HTY61_RS16240 (WP_246273065.1, 246 aa)
  hydroxymethylbilane = uroporphyrinogen III + H2O
- HemE, Uroporphyrinogen-III decarboxylase (COG0407; EC 4.1.1.37): HTY61_RS15925 (WP_175277723.1, 342 aa)
  uroporphyrinogen III + 4 H(+) = coproporphyrinogen III + 4 CO2
- HemF, Coproporphyrinogen III oxidase, oxygen-dependent (COG0408; EC 1.3.3.3): HTY61_RS00725 (WP_175274985.1, 304 aa)
  coproporphyrinogen III + O2 + 2 H(+) = protoporphyrinogen IX + 2 CO2 + 2 H2O
- HemN, Coproporphyrinogen III oxidase, SAM-dependent (COG0635; EC 1.3.98.3): HTY61_RS02900 (WP_175275388.1, 451 aa), HTY61_RS15530 (WP_197945325.1, 400 aa)
  coproporphyrinogen III + 2 S-adenosyl-L-methionine = protoporphyrinogen IX + 2 5'-deoxyadenosine + 2 L-methionine + 2 CO2
- HemJ, Protoporphyrinogen oxidase HemJ (COG1981; EC 1.3.99.-): HTY61_RS15930 (WP_175277724.1, 177 aa)
- HemH, Protoheme ferro-lyase (ferrochelatase) (COG0276; EC 4.99.1.1): HTY61_RS19000 (WP_175278280.1, 354 aa)
- CysG2, Siroheme synthase (precorrin-2 oxidase/ferrochelatase domain) (COG1648; EC 1.3.1.76): HTY61_RS10405 (WP_175276724.1, 470 aa)
  precorrin-2 + NAD(+) = sirohydrochlorin + NADH + 2 H(+)
Not found in this genome: HemA (COG0373), FldA (COG0716), HemY (COG1232)
